One subsystem of ecModel (Yeast-Species-GEMs, ec_Tetrapisispora_phaffii_GEM), a genome-scale metabolic model of Tetrapisispora phaffii: 572 reactions and 29 genes (part 5 of 5).

- 0.00015579 prot_G8C0A8 [cytoplasm] + pmet_r_3280 [lipid particle] -> H+ [lipid particle] + palmitate [lipid particle] + diglyceride (1-16:0, 2-18:1) [lipid particle]. TAG lipase (1-16:0, 2-18:1, 3-16:0), lipid particle (No3), encoded by TGL3 [G8C0A8_TETPH].
- palmitoyl-CoA + diglyceride (1-16:1, 2-16:1) -> CoA + triglyceride (1-16:1, 2-16:1, 3-16:0) in the lipid particle. diacylglycerol acyltransferase (1-16:1, 2-16:1, 3-16:0), lipid particle (EC 2.3.1.20, 2.3.1.22), encoded by DGA1 [G8BSE5_TETPH].
- triglyceride (1-16:1, 2-16:1, 3-16:0) + H2O -> pmet_r_3268 in the lipid particle. TAG lipase (1-16:1, 2-16:1, 3-16:0), lipid particle (arm), encoded by LDH1 [G8C035_TETPH] or TGL4 [G8BVF0_TETPH] or TGL3 [G8C0A8_TETPH] or TGL5 [YOR081C].
- 0.00015579 prot_G8C035 [cytoplasm] + pmet_r_3268 [lipid particle] -> H+ [lipid particle] + palmitate [lipid particle] + diglyceride (1-16:1, 2-16:1) [lipid particle]. TAG lipase (1-16:1, 2-16:1, 3-16:0), lipid particle (No1), encoded by LDH1 [G8C035_TETPH].
- palmitoleoyl-CoA(4-) + diglyceride (1-16:1, 2-16:1) -> CoA + triglyceride (1-16:1, 2-16:1, 3-16:1) in the lipid particle. diacylglycerol acyltransferase (1-16:1, 2-16:1, 3-16:1), lipid particle (EC 2.3.1.20, 2.3.1.22), encoded by DGA1 [G8BSE5_TETPH].
- triglyceride (1-16:1, 2-16:1, 3-16:1) + H2O -> pmet_r_3269 in the lipid particle. TAG lipase (1-16:1, 2-16:1, 3-16:1), lipid particle (arm), encoded by LDH1 [G8C035_TETPH] or TGL4 [G8BVF0_TETPH] or TGL3 [G8C0A8_TETPH] or TGL5 [YOR081C].
- 0.00015579 prot_G8C035 [cytoplasm] + pmet_r_3269 [lipid particle] -> H+ [lipid particle] + palmitoleate [lipid particle] + diglyceride (1-16:1, 2-16:1) [lipid particle]. TAG lipase (1-16:1, 2-16:1, 3-16:1), lipid particle (No1), encoded by LDH1 [G8C035_TETPH].
- stearoyl-CoA + diglyceride (1-16:1, 2-16:1) -> CoA + triglyceride (1-16:1, 2-16:1, 3-18:0) in the lipid particle. diacylglycerol acyltransferase (1-16:1, 2-16:1, 3-18:0), lipid particle (EC 2.3.1.20, 2.3.1.22), encoded by DGA1 [G8BSE5_TETPH].
- triglyceride (1-16:1, 2-16:1, 3-18:0) + H2O -> pmet_r_3270 in the lipid particle. TAG lipase (1-16:1, 2-16:1, 3-18:0), lipid particle (arm), encoded by LDH1 [G8C035_TETPH] or TGL4 [G8BVF0_TETPH] or TGL3 [G8C0A8_TETPH] or TGL5 [YOR081C].
- 0.00015579 prot_G8C035 [cytoplasm] + pmet_r_3270 [lipid particle] -> H+ [lipid particle] + stearate [lipid particle] + diglyceride (1-16:1, 2-16:1) [lipid particle]. TAG lipase (1-16:1, 2-16:1, 3-18:0), lipid particle (No1), encoded by LDH1 [G8C035_TETPH].
- oleoyl-CoA + diglyceride (1-16:1, 2-16:1) -> CoA + triglyceride (1-16:1, 2-16:1, 3-18:1) in the lipid particle. diacylglycerol acyltransferase (1-16:1, 2-16:1, 3-18:1), lipid particle (EC 2.3.1.20, 2.3.1.22), encoded by DGA1 [G8BSE5_TETPH].
- triglyceride (1-16:1, 2-16:1, 3-18:1) + H2O -> pmet_r_3271 in the lipid particle. TAG lipase (1-16:1, 2-16:1, 3-18:1), lipid particle (arm), encoded by LDH1 [G8C035_TETPH] or TGL4 [G8BVF0_TETPH] or TGL3 [G8C0A8_TETPH] or TGL5 [YOR081C].
- 0.00015579 prot_G8C035 [cytoplasm] + pmet_r_3271 [lipid particle] -> H+ [lipid particle] + oleate [lipid particle] + diglyceride (1-16:1, 2-16:1) [lipid particle]. TAG lipase (1-16:1, 2-16:1, 3-18:1), lipid particle (No1), encoded by LDH1 [G8C035_TETPH].
- diglyceride (1-16:1, 2-16:1) + H2O -> H+ + palmitoleate + 1-monoglyceride (16:1) in the lipid particle. DAG lipase (1-16:1, 2-16:1), lipid particle (EC 3.1.1.3), encoded by ATG15 [G8C0P0_TETPH] or TGL3 [G8C0A8_TETPH].
- H2O + 1-monoglyceride (16:1) -> H+ + palmitoleate + glycerol in the lipid particle. MAG lipase (1-16:1), lipid particle (EC 3.1.1.23), encoded by YJU3 [G8BQN1_TETPH].
- 0.00015579 prot_G8BVF0 [cytoplasm] + pmet_r_3271 [lipid particle] -> H+ [lipid particle] + oleate [lipid particle] + diglyceride (1-16:1, 2-16:1) [lipid particle]. TAG lipase (1-16:1, 2-16:1, 3-18:1), lipid particle (No2), encoded by TGL4 [G8BVF0_TETPH].
- 0.00015579 prot_G8C0A8 [cytoplasm] + pmet_r_3271 [lipid particle] -> H+ [lipid particle] + oleate [lipid particle] + diglyceride (1-16:1, 2-16:1) [lipid particle]. TAG lipase (1-16:1, 2-16:1, 3-18:1), lipid particle (No3), encoded by TGL3 [G8C0A8_TETPH].
- 0.00015579 prot_G8BVF0 [cytoplasm] + pmet_r_3270 [lipid particle] -> H+ [lipid particle] + stearate [lipid particle] + diglyceride (1-16:1, 2-16:1) [lipid particle]. TAG lipase (1-16:1, 2-16:1, 3-18:0), lipid particle (No2), encoded by TGL4 [G8BVF0_TETPH].
- 0.00015579 prot_G8C0A8 [cytoplasm] + pmet_r_3270 [lipid particle] -> H+ [lipid particle] + stearate [lipid particle] + diglyceride (1-16:1, 2-16:1) [lipid particle]. TAG lipase (1-16:1, 2-16:1, 3-18:0), lipid particle (No3), encoded by TGL3 [G8C0A8_TETPH].
- 0.00015579 prot_G8BVF0 [cytoplasm] + pmet_r_3269 [lipid particle] -> H+ [lipid particle] + palmitoleate [lipid particle] + diglyceride (1-16:1, 2-16:1) [lipid particle]. TAG lipase (1-16:1, 2-16:1, 3-16:1), lipid particle (No2), encoded by TGL4 [G8BVF0_TETPH].
- 0.00015579 prot_G8C0A8 [cytoplasm] + pmet_r_3269 [lipid particle] -> H+ [lipid particle] + palmitoleate [lipid particle] + diglyceride (1-16:1, 2-16:1) [lipid particle]. TAG lipase (1-16:1, 2-16:1, 3-16:1), lipid particle (No3), encoded by TGL3 [G8C0A8_TETPH].
- 0.00015579 prot_G8BVF0 [cytoplasm] + pmet_r_3268 [lipid particle] -> H+ [lipid particle] + palmitate [lipid particle] + diglyceride (1-16:1, 2-16:1) [lipid particle]. TAG lipase (1-16:1, 2-16:1, 3-16:0), lipid particle (No2), encoded by TGL4 [G8BVF0_TETPH].
- 0.00015579 prot_G8C0A8 [cytoplasm] + pmet_r_3268 [lipid particle] -> H+ [lipid particle] + palmitate [lipid particle] + diglyceride (1-16:1, 2-16:1) [lipid particle]. TAG lipase (1-16:1, 2-16:1, 3-16:0), lipid particle (No3), encoded by TGL3 [G8C0A8_TETPH].
- palmitoyl-CoA + diglyceride (1-16:1, 2-18:1) -> CoA + triglyceride (1-16:1, 2-18:1, 3-16:0) in the lipid particle. diacylglycerol acyltransferase (1-16:1, 2-18:1, 3-16:0), lipid particle (EC 2.3.1.20, 2.3.1.22), encoded by DGA1 [G8BSE5_TETPH].
- triglyceride (1-16:1, 2-18:1, 3-16:0) + H2O -> pmet_r_3284 in the lipid particle. TAG lipase (1-16:1, 2-18:1, 3-16:0), lipid particle (arm), encoded by LDH1 [G8C035_TETPH] or TGL4 [G8BVF0_TETPH] or TGL3 [G8C0A8_TETPH] or TGL5 [YOR081C].
- 0.00015579 prot_G8C035 [cytoplasm] + pmet_r_3284 [lipid particle] -> H+ [lipid particle] + palmitate [lipid particle] + diglyceride (1-16:1, 2-18:1) [lipid particle]. TAG lipase (1-16:1, 2-18:1, 3-16:0), lipid particle (No1), encoded by LDH1 [G8C035_TETPH].
- palmitoleoyl-CoA(4-) + diglyceride (1-16:1, 2-18:1) -> CoA + triglyceride (1-16:1, 2-18:1, 3-16:1) in the lipid particle. diacylglycerol acyltransferase (1-16:1, 2-18:1, 3-16:1), lipid particle (EC 2.3.1.20, 2.3.1.22), encoded by DGA1 [G8BSE5_TETPH].
- triglyceride (1-16:1, 2-18:1, 3-16:1) + H2O -> pmet_r_3285 in the lipid particle. TAG lipase (1-16:1, 2-18:1, 3-16:1), lipid particle (arm), encoded by LDH1 [G8C035_TETPH] or TGL4 [G8BVF0_TETPH] or TGL3 [G8C0A8_TETPH] or TGL5 [YOR081C].
- 0.00015579 prot_G8C035 [cytoplasm] + pmet_r_3285 [lipid particle] -> H+ [lipid particle] + palmitoleate [lipid particle] + diglyceride (1-16:1, 2-18:1) [lipid particle]. TAG lipase (1-16:1, 2-18:1, 3-16:1), lipid particle (No1), encoded by LDH1 [G8C035_TETPH].
- stearoyl-CoA + diglyceride (1-16:1, 2-18:1) -> CoA + triglyceride (1-16:1, 2-18:1, 3-18:0) in the lipid particle. diacylglycerol acyltransferase (1-16:1, 2-18:1, 3-18:0), lipid particle (EC 2.3.1.20, 2.3.1.22), encoded by DGA1 [G8BSE5_TETPH].
- triglyceride (1-16:1, 2-18:1, 3-18:0) + H2O -> pmet_r_3286 in the lipid particle. TAG lipase (1-16:1, 2-18:1, 3-18:0), lipid particle (arm), encoded by LDH1 [G8C035_TETPH] or TGL4 [G8BVF0_TETPH] or TGL3 [G8C0A8_TETPH] or TGL5 [YOR081C].
- 0.00015579 prot_G8C035 [cytoplasm] + pmet_r_3286 [lipid particle] -> H+ [lipid particle] + stearate [lipid particle] + diglyceride (1-16:1, 2-18:1) [lipid particle]. TAG lipase (1-16:1, 2-18:1, 3-18:0), lipid particle (No1), encoded by LDH1 [G8C035_TETPH].
- oleoyl-CoA + diglyceride (1-16:1, 2-18:1) -> CoA + triglyceride (1-16:1, 2-18:1, 3-18:1) in the lipid particle. diacylglycerol acyltransferase (1-16:1, 2-18:1, 3-18:1), lipid particle (EC 2.3.1.20, 2.3.1.22), encoded by DGA1 [G8BSE5_TETPH].
- triglyceride (1-16:1, 2-18:1, 3-18:1) + H2O -> pmet_r_3287 in the lipid particle. TAG lipase (1-16:1, 2-18:1, 3-18:1), lipid particle (arm), encoded by LDH1 [G8C035_TETPH] or TGL4 [G8BVF0_TETPH] or TGL3 [G8C0A8_TETPH] or TGL5 [YOR081C].
- 0.00015579 prot_G8C035 [cytoplasm] + pmet_r_3287 [lipid particle] -> H+ [lipid particle] + oleate [lipid particle] + diglyceride (1-16:1, 2-18:1) [lipid particle]. TAG lipase (1-16:1, 2-18:1, 3-18:1), lipid particle (No1), encoded by LDH1 [G8C035_TETPH].
- diglyceride (1-16:1, 2-18:1) + H2O -> H+ + oleate + 1-monoglyceride (16:1) in the lipid particle. DAG lipase (1-16:1, 2-18:1), lipid particle (EC 3.1.1.3), encoded by TGL3 [G8C0A8_TETPH].
- 0.00015579 prot_G8BVF0 [cytoplasm] + pmet_r_3287 [lipid particle] -> H+ [lipid particle] + oleate [lipid particle] + diglyceride (1-16:1, 2-18:1) [lipid particle]. TAG lipase (1-16:1, 2-18:1, 3-18:1), lipid particle (No2), encoded by TGL4 [G8BVF0_TETPH].
- 0.00015579 prot_G8C0A8 [cytoplasm] + pmet_r_3287 [lipid particle] -> H+ [lipid particle] + oleate [lipid particle] + diglyceride (1-16:1, 2-18:1) [lipid particle]. TAG lipase (1-16:1, 2-18:1, 3-18:1), lipid particle (No3), encoded by TGL3 [G8C0A8_TETPH].
- 0.00015579 prot_G8BVF0 [cytoplasm] + pmet_r_3286 [lipid particle] -> H+ [lipid particle] + stearate [lipid particle] + diglyceride (1-16:1, 2-18:1) [lipid particle]. TAG lipase (1-16:1, 2-18:1, 3-18:0), lipid particle (No2), encoded by TGL4 [G8BVF0_TETPH].
- 0.00015579 prot_G8C0A8 [cytoplasm] + pmet_r_3286 [lipid particle] -> H+ [lipid particle] + stearate [lipid particle] + diglyceride (1-16:1, 2-18:1) [lipid particle]. TAG lipase (1-16:1, 2-18:1, 3-18:0), lipid particle (No3), encoded by TGL3 [G8C0A8_TETPH].
- 0.00015579 prot_G8BVF0 [cytoplasm] + pmet_r_3285 [lipid particle] -> H+ [lipid particle] + palmitoleate [lipid particle] + diglyceride (1-16:1, 2-18:1) [lipid particle]. TAG lipase (1-16:1, 2-18:1, 3-16:1), lipid particle (No2), encoded by TGL4 [G8BVF0_TETPH].
- 0.00015579 prot_G8C0A8 [cytoplasm] + pmet_r_3285 [lipid particle] -> H+ [lipid particle] + palmitoleate [lipid particle] + diglyceride (1-16:1, 2-18:1) [lipid particle]. TAG lipase (1-16:1, 2-18:1, 3-16:1), lipid particle (No3), encoded by TGL3 [G8C0A8_TETPH].
- 0.00015579 prot_G8BVF0 [cytoplasm] + pmet_r_3284 [lipid particle] -> H+ [lipid particle] + palmitate [lipid particle] + diglyceride (1-16:1, 2-18:1) [lipid particle]. TAG lipase (1-16:1, 2-18:1, 3-16:0), lipid particle (No2), encoded by TGL4 [G8BVF0_TETPH].
- 0.00015579 prot_G8C0A8 [cytoplasm] + pmet_r_3284 [lipid particle] -> H+ [lipid particle] + palmitate [lipid particle] + diglyceride (1-16:1, 2-18:1) [lipid particle]. TAG lipase (1-16:1, 2-18:1, 3-16:0), lipid particle (No3), encoded by TGL3 [G8C0A8_TETPH].
- palmitoyl-CoA + diglyceride (1-18:0, 2-16:1) -> CoA + triglyceride (1-18:0, 2-16:1, 3-16:0) in the lipid particle. diacylglycerol acyltransferase (1-18:0, 2-16:1, 3-16:0), lipid particle (EC 2.3.1.20, 2.3.1.22), encoded by DGA1 [G8BSE5_TETPH].
- triglyceride (1-18:0, 2-16:1, 3-16:0) + H2O -> pmet_r_3272 in the lipid particle. TAG lipase (1-18:0, 2-16:1, 3-16:0), lipid particle (arm), encoded by LDH1 [G8C035_TETPH] or TGL4 [G8BVF0_TETPH] or TGL3 [G8C0A8_TETPH] or TGL5 [YOR081C].
- 0.00015579 prot_G8C035 [cytoplasm] + pmet_r_3272 [lipid particle] -> H+ [lipid particle] + palmitate [lipid particle] + diglyceride (1-18:0, 2-16:1) [lipid particle]. TAG lipase (1-18:0, 2-16:1, 3-16:0), lipid particle (No1), encoded by LDH1 [G8C035_TETPH].
- palmitoleoyl-CoA(4-) + diglyceride (1-18:0, 2-16:1) -> CoA + triglyceride (1-18:0, 2-16:1, 3-16:1) in the lipid particle. diacylglycerol acyltransferase (1-18:0, 2-16:1, 3-16:1), lipid particle (EC 2.3.1.20, 2.3.1.22), encoded by DGA1 [G8BSE5_TETPH].
- triglyceride (1-18:0, 2-16:1, 3-16:1) + H2O -> pmet_r_3273 in the lipid particle. TAG lipase (1-18:0, 2-16:1, 3-16:1), lipid particle (arm), encoded by LDH1 [G8C035_TETPH] or TGL4 [G8BVF0_TETPH] or TGL3 [G8C0A8_TETPH] or TGL5 [YOR081C].
- 0.00015579 prot_G8C035 [cytoplasm] + pmet_r_3273 [lipid particle] -> H+ [lipid particle] + palmitoleate [lipid particle] + diglyceride (1-18:0, 2-16:1) [lipid particle]. TAG lipase (1-18:0, 2-16:1, 3-16:1), lipid particle (No1), encoded by LDH1 [G8C035_TETPH].
- stearoyl-CoA + diglyceride (1-18:0, 2-16:1) -> CoA + triglyceride (1-18:0, 2-16:1, 3-18:0) in the lipid particle. diacylglycerol acyltransferase (1-18:0, 2-16:1, 3-18:0), lipid particle (EC 2.3.1.20, 2.3.1.22), encoded by DGA1 [G8BSE5_TETPH].
- triglyceride (1-18:0, 2-16:1, 3-18:0) + H2O -> pmet_r_3274 in the lipid particle. TAG lipase (1-18:0, 2-16:1, 3-18:0), lipid particle (arm), encoded by LDH1 [G8C035_TETPH] or TGL4 [G8BVF0_TETPH] or TGL3 [G8C0A8_TETPH] or TGL5 [YOR081C].
- 0.00015579 prot_G8C035 [cytoplasm] + pmet_r_3274 [lipid particle] -> H+ [lipid particle] + stearate [lipid particle] + diglyceride (1-18:0, 2-16:1) [lipid particle]. TAG lipase (1-18:0, 2-16:1, 3-18:0), lipid particle (No1), encoded by LDH1 [G8C035_TETPH].
- oleoyl-CoA + diglyceride (1-18:0, 2-16:1) -> CoA + triglyceride (1-18:0, 2-16:1, 3-18:1) in the lipid particle. diacylglycerol acyltransferase (1-18:0, 2-16:1, 3-18:1), lipid particle (EC 2.3.1.20, 2.3.1.22), encoded by DGA1 [G8BSE5_TETPH].
- triglyceride (1-18:0, 2-16:1, 3-18:1) + H2O -> pmet_r_3275 in the lipid particle. TAG lipase (1-18:0, 2-16:1, 3-18:1), lipid particle (arm), encoded by LDH1 [G8C035_TETPH] or TGL4 [G8BVF0_TETPH] or TGL3 [G8C0A8_TETPH] or TGL5 [YOR081C].
- 0.00015579 prot_G8C035 [cytoplasm] + pmet_r_3275 [lipid particle] -> H+ [lipid particle] + oleate [lipid particle] + diglyceride (1-18:0, 2-16:1) [lipid particle]. TAG lipase (1-18:0, 2-16:1, 3-18:1), lipid particle (No1), encoded by LDH1 [G8C035_TETPH].
- diglyceride (1-18:0, 2-16:1) + H2O -> H+ + palmitoleate + 1-monoglyceride (18:0) in the lipid particle. DAG lipase (1-18:0, 2-16:1), lipid particle (EC 3.1.1.3), encoded by TGL3 [G8C0A8_TETPH].
- H2O + 1-monoglyceride (18:0) -> H+ + stearate + glycerol in the lipid particle. MAG lipase (1-18:0), lipid particle (EC 3.1.1.23), encoded by YJU3 [G8BQN1_TETPH].
- 0.00015579 prot_G8BVF0 [cytoplasm] + pmet_r_3275 [lipid particle] -> H+ [lipid particle] + oleate [lipid particle] + diglyceride (1-18:0, 2-16:1) [lipid particle]. TAG lipase (1-18:0, 2-16:1, 3-18:1), lipid particle (No2), encoded by TGL4 [G8BVF0_TETPH].
- 0.00015579 prot_G8C0A8 [cytoplasm] + pmet_r_3275 [lipid particle] -> H+ [lipid particle] + oleate [lipid particle] + diglyceride (1-18:0, 2-16:1) [lipid particle]. TAG lipase (1-18:0, 2-16:1, 3-18:1), lipid particle (No3), encoded by TGL3 [G8C0A8_TETPH].
- 0.00015579 prot_G8BVF0 [cytoplasm] + pmet_r_3274 [lipid particle] -> H+ [lipid particle] + stearate [lipid particle] + diglyceride (1-18:0, 2-16:1) [lipid particle]. TAG lipase (1-18:0, 2-16:1, 3-18:0), lipid particle (No2), encoded by TGL4 [G8BVF0_TETPH].
- 0.00015579 prot_G8C0A8 [cytoplasm] + pmet_r_3274 [lipid particle] -> H+ [lipid particle] + stearate [lipid particle] + diglyceride (1-18:0, 2-16:1) [lipid particle]. TAG lipase (1-18:0, 2-16:1, 3-18:0), lipid particle (No3), encoded by TGL3 [G8C0A8_TETPH].
- 0.00015579 prot_G8BVF0 [cytoplasm] + pmet_r_3273 [lipid particle] -> H+ [lipid particle] + palmitoleate [lipid particle] + diglyceride (1-18:0, 2-16:1) [lipid particle]. TAG lipase (1-18:0, 2-16:1, 3-16:1), lipid particle (No2), encoded by TGL4 [G8BVF0_TETPH].
- 0.00015579 prot_G8C0A8 [cytoplasm] + pmet_r_3273 [lipid particle] -> H+ [lipid particle] + palmitoleate [lipid particle] + diglyceride (1-18:0, 2-16:1) [lipid particle]. TAG lipase (1-18:0, 2-16:1, 3-16:1), lipid particle (No3), encoded by TGL3 [G8C0A8_TETPH].
- 0.00015579 prot_G8BVF0 [cytoplasm] + pmet_r_3272 [lipid particle] -> H+ [lipid particle] + palmitate [lipid particle] + diglyceride (1-18:0, 2-16:1) [lipid particle]. TAG lipase (1-18:0, 2-16:1, 3-16:0), lipid particle (No2), encoded by TGL4 [G8BVF0_TETPH].
- 0.00015579 prot_G8C0A8 [cytoplasm] + pmet_r_3272 [lipid particle] -> H+ [lipid particle] + palmitate [lipid particle] + diglyceride (1-18:0, 2-16:1) [lipid particle]. TAG lipase (1-18:0, 2-16:1, 3-16:0), lipid particle (No3), encoded by TGL3 [G8C0A8_TETPH].
- palmitoyl-CoA + diglyceride (1-18:0, 2-18:1) -> CoA + triglyceride (1-18:0, 2-18:1, 3-16:0) in the lipid particle. diacylglycerol acyltransferase (1-18:0, 2-18:1, 3-16:0), lipid particle (EC 2.3.1.20, 2.3.1.22), encoded by DGA1 [G8BSE5_TETPH].
- triglyceride (1-18:0, 2-18:1, 3-16:0) + H2O -> pmet_r_3288 in the lipid particle. TAG lipase (1-18:0, 2-18:1, 3-16:0), lipid particle (arm), encoded by LDH1 [G8C035_TETPH] or TGL4 [G8BVF0_TETPH] or TGL3 [G8C0A8_TETPH] or TGL5 [YOR081C].
- 0.00015579 prot_G8C035 [cytoplasm] + pmet_r_3288 [lipid particle] -> H+ [lipid particle] + palmitate [lipid particle] + diglyceride (1-18:0, 2-18:1) [lipid particle]. TAG lipase (1-18:0, 2-18:1, 3-16:0), lipid particle (No1), encoded by LDH1 [G8C035_TETPH].
- palmitoleoyl-CoA(4-) + diglyceride (1-18:0, 2-18:1) -> CoA + triglyceride (1-18:0, 2-18:1, 3-16:1) in the lipid particle. diacylglycerol acyltransferase (1-18:0, 2-18:1, 3-16:1), lipid particle (EC 2.3.1.20, 2.3.1.22), encoded by DGA1 [G8BSE5_TETPH].
- triglyceride (1-18:0, 2-18:1, 3-16:1) + H2O -> pmet_r_3289 in the lipid particle. TAG lipase (1-18:0, 2-18:1, 3-16:1), lipid particle (arm), encoded by LDH1 [G8C035_TETPH] or TGL4 [G8BVF0_TETPH] or TGL3 [G8C0A8_TETPH] or TGL5 [YOR081C].
- 0.00015579 prot_G8C035 [cytoplasm] + pmet_r_3289 [lipid particle] -> H+ [lipid particle] + palmitoleate [lipid particle] + diglyceride (1-18:0, 2-18:1) [lipid particle]. TAG lipase (1-18:0, 2-18:1, 3-16:1), lipid particle (No1), encoded by LDH1 [G8C035_TETPH].
- stearoyl-CoA + diglyceride (1-18:0, 2-18:1) -> CoA + triglyceride (1-18:0, 2-18:1, 3-18:0) in the lipid particle. diacylglycerol acyltransferase (1-18:0, 2-18:1, 3-18:0), lipid particle (EC 2.3.1.20, 2.3.1.22), encoded by DGA1 [G8BSE5_TETPH].
- triglyceride (1-18:0, 2-18:1, 3-18:0) + H2O -> pmet_r_3290 in the lipid particle. TAG lipase (1-18:0, 2-18:1, 3-18:0), lipid particle (arm), encoded by LDH1 [G8C035_TETPH] or TGL4 [G8BVF0_TETPH] or TGL3 [G8C0A8_TETPH] or TGL5 [YOR081C].
- 0.00015579 prot_G8C035 [cytoplasm] + pmet_r_3290 [lipid particle] -> H+ [lipid particle] + stearate [lipid particle] + diglyceride (1-18:0, 2-18:1) [lipid particle]. TAG lipase (1-18:0, 2-18:1, 3-18:0), lipid particle (No1), encoded by LDH1 [G8C035_TETPH].
- oleoyl-CoA + diglyceride (1-18:0, 2-18:1) -> CoA + triglyceride (1-18:0, 2-18:1, 3-18:1) in the lipid particle. diacylglycerol acyltransferase (1-18:0, 2-18:1, 3-18:1), lipid particle (EC 2.3.1.20, 2.3.1.22), encoded by DGA1 [G8BSE5_TETPH].
- triglyceride (1-18:0, 2-18:1, 3-18:1) + H2O -> pmet_r_3291 in the lipid particle. TAG lipase (1-18:0, 2-18:1, 3-18:1), lipid particle (arm), encoded by LDH1 [G8C035_TETPH] or TGL4 [G8BVF0_TETPH] or TGL3 [G8C0A8_TETPH] or TGL5 [YOR081C].
- 0.00015579 prot_G8C035 [cytoplasm] + pmet_r_3291 [lipid particle] -> H+ [lipid particle] + oleate [lipid particle] + diglyceride (1-18:0, 2-18:1) [lipid particle]. TAG lipase (1-18:0, 2-18:1, 3-18:1), lipid particle (No1), encoded by LDH1 [G8C035_TETPH].
- diglyceride (1-18:0, 2-18:1) + H2O -> H+ + oleate + 1-monoglyceride (18:0) in the lipid particle. DAG lipase (1-18:0, 2-18:1), lipid particle (EC 3.1.1.3), encoded by TGL3 [G8C0A8_TETPH].
- 0.00015579 prot_G8BVF0 [cytoplasm] + pmet_r_3291 [lipid particle] -> H+ [lipid particle] + oleate [lipid particle] + diglyceride (1-18:0, 2-18:1) [lipid particle]. TAG lipase (1-18:0, 2-18:1, 3-18:1), lipid particle (No2), encoded by TGL4 [G8BVF0_TETPH].
- 0.00015579 prot_G8C0A8 [cytoplasm] + pmet_r_3291 [lipid particle] -> H+ [lipid particle] + oleate [lipid particle] + diglyceride (1-18:0, 2-18:1) [lipid particle]. TAG lipase (1-18:0, 2-18:1, 3-18:1), lipid particle (No3), encoded by TGL3 [G8C0A8_TETPH].
- 0.00015579 prot_G8BVF0 [cytoplasm] + pmet_r_3290 [lipid particle] -> H+ [lipid particle] + stearate [lipid particle] + diglyceride (1-18:0, 2-18:1) [lipid particle]. TAG lipase (1-18:0, 2-18:1, 3-18:0), lipid particle (No2), encoded by TGL4 [G8BVF0_TETPH].
- 0.00015579 prot_G8C0A8 [cytoplasm] + pmet_r_3290 [lipid particle] -> H+ [lipid particle] + stearate [lipid particle] + diglyceride (1-18:0, 2-18:1) [lipid particle]. TAG lipase (1-18:0, 2-18:1, 3-18:0), lipid particle (No3), encoded by TGL3 [G8C0A8_TETPH].
- 0.00015579 prot_G8BVF0 [cytoplasm] + pmet_r_3289 [lipid particle] -> H+ [lipid particle] + palmitoleate [lipid particle] + diglyceride (1-18:0, 2-18:1) [lipid particle]. TAG lipase (1-18:0, 2-18:1, 3-16:1), lipid particle (No2), encoded by TGL4 [G8BVF0_TETPH].
- 0.00015579 prot_G8C0A8 [cytoplasm] + pmet_r_3289 [lipid particle] -> H+ [lipid particle] + palmitoleate [lipid particle] + diglyceride (1-18:0, 2-18:1) [lipid particle]. TAG lipase (1-18:0, 2-18:1, 3-16:1), lipid particle (No3), encoded by TGL3 [G8C0A8_TETPH].
- 0.00015579 prot_G8BVF0 [cytoplasm] + pmet_r_3288 [lipid particle] -> H+ [lipid particle] + palmitate [lipid particle] + diglyceride (1-18:0, 2-18:1) [lipid particle]. TAG lipase (1-18:0, 2-18:1, 3-16:0), lipid particle (No2), encoded by TGL4 [G8BVF0_TETPH].
- 0.00015579 prot_G8C0A8 [cytoplasm] + pmet_r_3288 [lipid particle] -> H+ [lipid particle] + palmitate [lipid particle] + diglyceride (1-18:0, 2-18:1) [lipid particle]. TAG lipase (1-18:0, 2-18:1, 3-16:0), lipid particle (No3), encoded by TGL3 [G8C0A8_TETPH].
- palmitoyl-CoA + diglyceride (1-18:1, 2-16:1) -> CoA + triglyceride (1-18:1, 2-16:1, 3-16:0) in the lipid particle. diacylglycerol acyltransferase (1-18:1, 2-16:1, 3-16:0), lipid particle (EC 2.3.1.20, 2.3.1.22), encoded by DGA1 [G8BSE5_TETPH].
- triglyceride (1-18:1, 2-16:1, 3-16:0) + H2O -> pmet_r_3276 in the lipid particle. TAG lipase (1-18:1, 2-16:1, 3-16:0), lipid particle (arm), encoded by LDH1 [G8C035_TETPH] or TGL4 [G8BVF0_TETPH] or TGL3 [G8C0A8_TETPH] or TGL5 [YOR081C].
- 0.00015579 prot_G8C035 [cytoplasm] + pmet_r_3276 [lipid particle] -> H+ [lipid particle] + palmitate [lipid particle] + diglyceride (1-18:1, 2-16:1) [lipid particle]. TAG lipase (1-18:1, 2-16:1, 3-16:0), lipid particle (No1), encoded by LDH1 [G8C035_TETPH].
- palmitoleoyl-CoA(4-) + diglyceride (1-18:1, 2-16:1) -> CoA + triglyceride (1-18:1, 2-16:1, 3-16:1) in the lipid particle. diacylglycerol acyltransferase (1-18:1, 2-16:1, 3-16:1), lipid particle (EC 2.3.1.20, 2.3.1.22), encoded by DGA1 [G8BSE5_TETPH].
- triglyceride (1-18:1, 2-16:1, 3-16:1) + H2O -> pmet_r_3277 in the lipid particle. TAG lipase (1-18:1, 2-16:1, 3-16:1), lipid particle (arm), encoded by LDH1 [G8C035_TETPH] or TGL4 [G8BVF0_TETPH] or TGL3 [G8C0A8_TETPH] or TGL5 [YOR081C].
- 0.00015579 prot_G8C035 [cytoplasm] + pmet_r_3277 [lipid particle] -> H+ [lipid particle] + palmitoleate [lipid particle] + diglyceride (1-18:1, 2-16:1) [lipid particle]. TAG lipase (1-18:1, 2-16:1, 3-16:1), lipid particle (No1), encoded by LDH1 [G8C035_TETPH].
- stearoyl-CoA + diglyceride (1-18:1, 2-16:1) -> CoA + triglyceride (1-18:1, 2-16:1, 3-18:0) in the lipid particle. diacylglycerol acyltransferase (1-18:1, 2-16:1, 3-18:0), lipid particle (EC 2.3.1.20, 2.3.1.22), encoded by DGA1 [G8BSE5_TETPH].
- triglyceride (1-18:1, 2-16:1, 3-18:0) + H2O -> pmet_r_3278 in the lipid particle. TAG lipase (1-18:1, 2-16:1, 3-18:0), lipid particle (arm), encoded by LDH1 [G8C035_TETPH] or TGL4 [G8BVF0_TETPH] or TGL3 [G8C0A8_TETPH] or TGL5 [YOR081C].
- 0.00015579 prot_G8C035 [cytoplasm] + pmet_r_3278 [lipid particle] -> H+ [lipid particle] + stearate [lipid particle] + diglyceride (1-18:1, 2-16:1) [lipid particle]. TAG lipase (1-18:1, 2-16:1, 3-18:0), lipid particle (No1), encoded by LDH1 [G8C035_TETPH].
- oleoyl-CoA + diglyceride (1-18:1, 2-16:1) -> CoA + triglyceride (1-18:1, 2-16:1, 3-18:1) in the lipid particle. diacylglycerol acyltransferase (1-18:1, 2-16:1, 3-18:1), lipid particle (EC 2.3.1.20, 2.3.1.22), encoded by DGA1 [G8BSE5_TETPH].
- triglyceride (1-18:1, 2-16:1, 3-18:1) + H2O -> pmet_r_3279 in the lipid particle. TAG lipase (1-18:1, 2-16:1, 3-18:1), lipid particle (arm), encoded by LDH1 [G8C035_TETPH] or TGL4 [G8BVF0_TETPH] or TGL3 [G8C0A8_TETPH] or TGL5 [YOR081C].
- 0.00015579 prot_G8C035 [cytoplasm] + pmet_r_3279 [lipid particle] -> H+ [lipid particle] + oleate [lipid particle] + diglyceride (1-18:1, 2-16:1) [lipid particle]. TAG lipase (1-18:1, 2-16:1, 3-18:1), lipid particle (No1), encoded by LDH1 [G8C035_TETPH].
- diglyceride (1-18:1, 2-16:1) + H2O -> H+ + palmitoleate + 1-monoglyceride (18:1) in the lipid particle. DAG lipase (1-18:1, 2-16:1), lipid particle (EC 3.1.1.3), encoded by TGL3 [G8C0A8_TETPH].
- H2O + 1-monoglyceride (18:1) -> H+ + oleate + glycerol in the lipid particle. MAG lipase (1-18:1), lipid particle (EC 3.1.1.23), encoded by YJU3 [G8BQN1_TETPH].
- 0.00015579 prot_G8BVF0 [cytoplasm] + pmet_r_3279 [lipid particle] -> H+ [lipid particle] + oleate [lipid particle] + diglyceride (1-18:1, 2-16:1) [lipid particle]. TAG lipase (1-18:1, 2-16:1, 3-18:1), lipid particle (No2), encoded by TGL4 [G8BVF0_TETPH].
- 0.00015579 prot_G8C0A8 [cytoplasm] + pmet_r_3279 [lipid particle] -> H+ [lipid particle] + oleate [lipid particle] + diglyceride (1-18:1, 2-16:1) [lipid particle]. TAG lipase (1-18:1, 2-16:1, 3-18:1), lipid particle (No3), encoded by TGL3 [G8C0A8_TETPH].
- 0.00015579 prot_G8BVF0 [cytoplasm] + pmet_r_3278 [lipid particle] -> H+ [lipid particle] + stearate [lipid particle] + diglyceride (1-18:1, 2-16:1) [lipid particle]. TAG lipase (1-18:1, 2-16:1, 3-18:0), lipid particle (No2), encoded by TGL4 [G8BVF0_TETPH].
- 0.00015579 prot_G8C0A8 [cytoplasm] + pmet_r_3278 [lipid particle] -> H+ [lipid particle] + stearate [lipid particle] + diglyceride (1-18:1, 2-16:1) [lipid particle]. TAG lipase (1-18:1, 2-16:1, 3-18:0), lipid particle (No3), encoded by TGL3 [G8C0A8_TETPH].
- 0.00015579 prot_G8BVF0 [cytoplasm] + pmet_r_3277 [lipid particle] -> H+ [lipid particle] + palmitoleate [lipid particle] + diglyceride (1-18:1, 2-16:1) [lipid particle]. TAG lipase (1-18:1, 2-16:1, 3-16:1), lipid particle (No2), encoded by TGL4 [G8BVF0_TETPH].
- 0.00015579 prot_G8C0A8 [cytoplasm] + pmet_r_3277 [lipid particle] -> H+ [lipid particle] + palmitoleate [lipid particle] + diglyceride (1-18:1, 2-16:1) [lipid particle]. TAG lipase (1-18:1, 2-16:1, 3-16:1), lipid particle (No3), encoded by TGL3 [G8C0A8_TETPH].
- 0.00015579 prot_G8BVF0 [cytoplasm] + pmet_r_3276 [lipid particle] -> H+ [lipid particle] + palmitate [lipid particle] + diglyceride (1-18:1, 2-16:1) [lipid particle]. TAG lipase (1-18:1, 2-16:1, 3-16:0), lipid particle (No2), encoded by TGL4 [G8BVF0_TETPH].
- 0.00015579 prot_G8C0A8 [cytoplasm] + pmet_r_3276 [lipid particle] -> H+ [lipid particle] + palmitate [lipid particle] + diglyceride (1-18:1, 2-16:1) [lipid particle]. TAG lipase (1-18:1, 2-16:1, 3-16:0), lipid particle (No3), encoded by TGL3 [G8C0A8_TETPH].
- palmitoyl-CoA + diglyceride (1-18:1, 2-18:1) -> CoA + triglyceride (1-18:1, 2-18:1, 3-16:0) in the lipid particle. diacylglycerol acyltransferase (1-18:1, 2-18:1, 3-16:0), lipid particle (EC 2.3.1.20, 2.3.1.22), encoded by DGA1 [G8BSE5_TETPH].
- triglyceride (1-18:1, 2-18:1, 3-16:0) + H2O -> pmet_r_3292 in the lipid particle. TAG lipase (1-18:1, 2-18:1, 3-16:0), lipid particle (arm), encoded by LDH1 [G8C035_TETPH] or TGL4 [G8BVF0_TETPH] or TGL3 [G8C0A8_TETPH] or TGL5 [YOR081C].
- 0.00015579 prot_G8C035 [cytoplasm] + pmet_r_3292 [lipid particle] -> H+ [lipid particle] + palmitate [lipid particle] + diglyceride (1-18:1, 2-18:1) [lipid particle]. TAG lipase (1-18:1, 2-18:1, 3-16:0), lipid particle (No1), encoded by LDH1 [G8C035_TETPH].
- palmitoleoyl-CoA(4-) + diglyceride (1-18:1, 2-18:1) -> CoA + triglyceride (1-18:1, 2-18:1, 3-16:1) in the lipid particle. diacylglycerol acyltransferase (1-18:1, 2-18:1, 3-16:1), lipid particle (EC 2.3.1.20, 2.3.1.22), encoded by DGA1 [G8BSE5_TETPH].
- triglyceride (1-18:1, 2-18:1, 3-16:1) + H2O -> pmet_r_3293 in the lipid particle. TAG lipase (1-18:1, 2-18:1, 3-16:1), lipid particle (arm), encoded by LDH1 [G8C035_TETPH] or TGL4 [G8BVF0_TETPH] or TGL3 [G8C0A8_TETPH] or TGL5 [YOR081C].
- 0.00015579 prot_G8C035 [cytoplasm] + pmet_r_3293 [lipid particle] -> H+ [lipid particle] + palmitoleate [lipid particle] + diglyceride (1-18:1, 2-18:1) [lipid particle]. TAG lipase (1-18:1, 2-18:1, 3-16:1), lipid particle (No1), encoded by LDH1 [G8C035_TETPH].
- stearoyl-CoA + diglyceride (1-18:1, 2-18:1) -> CoA + triglyceride (1-18:1, 2-18:1, 3-18:0) in the lipid particle. diacylglycerol acyltransferase (1-18:1, 2-18:1, 3-18:0), lipid particle (EC 2.3.1.20, 2.3.1.22), encoded by DGA1 [G8BSE5_TETPH].
- triglyceride (1-18:1, 2-18:1, 3-18:0) + H2O -> pmet_r_3294 in the lipid particle. TAG lipase (1-18:1, 2-18:1, 3-18:0), lipid particle (arm), encoded by LDH1 [G8C035_TETPH] or TGL4 [G8BVF0_TETPH] or TGL3 [G8C0A8_TETPH] or TGL5 [YOR081C].
- 0.00015579 prot_G8C035 [cytoplasm] + pmet_r_3294 [lipid particle] -> H+ [lipid particle] + stearate [lipid particle] + diglyceride (1-18:1, 2-18:1) [lipid particle]. TAG lipase (1-18:1, 2-18:1, 3-18:0), lipid particle (No1), encoded by LDH1 [G8C035_TETPH].
- oleoyl-CoA + diglyceride (1-18:1, 2-18:1) -> CoA + triglyceride (1-18:1, 2-18:1, 3-18:1) in the lipid particle. diacylglycerol acyltransferase (1-18:1, 2-18:1, 3-18:1), lipid particle (EC 2.3.1.20, 2.3.1.22), encoded by DGA1 [G8BSE5_TETPH].
- triglyceride (1-18:1, 2-18:1, 3-18:1) + H2O -> pmet_r_3295 in the lipid particle. TAG lipase (1-18:1, 2-18:1, 3-18:1), lipid particle (arm), encoded by LDH1 [G8C035_TETPH] or TGL4 [G8BVF0_TETPH] or TGL3 [G8C0A8_TETPH] or TGL5 [YOR081C].
- 0.00015579 prot_G8C035 [cytoplasm] + pmet_r_3295 [lipid particle] -> H+ [lipid particle] + oleate [lipid particle] + diglyceride (1-18:1, 2-18:1) [lipid particle]. TAG lipase (1-18:1, 2-18:1, 3-18:1), lipid particle (No1), encoded by LDH1 [G8C035_TETPH].
- diglyceride (1-18:1, 2-18:1) + H2O -> H+ + oleate + 1-monoglyceride (18:1) in the lipid particle. DAG lipase (1-18:1, 2-18:1), lipid particle (EC 3.1.1.3), encoded by TGL3 [G8C0A8_TETPH].
- 0.00015579 prot_G8BVF0 [cytoplasm] + pmet_r_3295 [lipid particle] -> H+ [lipid particle] + oleate [lipid particle] + diglyceride (1-18:1, 2-18:1) [lipid particle]. TAG lipase (1-18:1, 2-18:1, 3-18:1), lipid particle (No2), encoded by TGL4 [G8BVF0_TETPH].
- 0.00015579 prot_G8C0A8 [cytoplasm] + pmet_r_3295 [lipid particle] -> H+ [lipid particle] + oleate [lipid particle] + diglyceride (1-18:1, 2-18:1) [lipid particle]. TAG lipase (1-18:1, 2-18:1, 3-18:1), lipid particle (No3), encoded by TGL3 [G8C0A8_TETPH].
- 0.00015579 prot_G8BVF0 [cytoplasm] + pmet_r_3294 [lipid particle] -> H+ [lipid particle] + stearate [lipid particle] + diglyceride (1-18:1, 2-18:1) [lipid particle]. TAG lipase (1-18:1, 2-18:1, 3-18:0), lipid particle (No2), encoded by TGL4 [G8BVF0_TETPH].
- 0.00015579 prot_G8C0A8 [cytoplasm] + pmet_r_3294 [lipid particle] -> H+ [lipid particle] + stearate [lipid particle] + diglyceride (1-18:1, 2-18:1) [lipid particle]. TAG lipase (1-18:1, 2-18:1, 3-18:0), lipid particle (No3), encoded by TGL3 [G8C0A8_TETPH].
- 0.00015579 prot_G8BVF0 [cytoplasm] + pmet_r_3293 [lipid particle] -> H+ [lipid particle] + palmitoleate [lipid particle] + diglyceride (1-18:1, 2-18:1) [lipid particle]. TAG lipase (1-18:1, 2-18:1, 3-16:1), lipid particle (No2), encoded by TGL4 [G8BVF0_TETPH].
- 0.00015579 prot_G8C0A8 [cytoplasm] + pmet_r_3293 [lipid particle] -> H+ [lipid particle] + palmitoleate [lipid particle] + diglyceride (1-18:1, 2-18:1) [lipid particle]. TAG lipase (1-18:1, 2-18:1, 3-16:1), lipid particle (No3), encoded by TGL3 [G8C0A8_TETPH].
- 0.00015579 prot_G8BVF0 [cytoplasm] + pmet_r_3292 [lipid particle] -> H+ [lipid particle] + palmitate [lipid particle] + diglyceride (1-18:1, 2-18:1) [lipid particle]. TAG lipase (1-18:1, 2-18:1, 3-16:0), lipid particle (No2), encoded by TGL4 [G8BVF0_TETPH].
- 0.00015579 prot_G8C0A8 [cytoplasm] + pmet_r_3292 [lipid particle] -> H+ [lipid particle] + palmitate [lipid particle] + diglyceride (1-18:1, 2-18:1) [lipid particle]. TAG lipase (1-18:1, 2-18:1, 3-16:0), lipid particle (No3), encoded by TGL3 [G8C0A8_TETPH].

Subsystem: Glycerolipid metabolism